L-histidine biosynthesis in Sulfurimonas autotrophica DSM 16294

Class: Amino-acid biosynthesis. Proteins placed by automatic annotation (unreviewed entries).

Sub-pathway: L-histidine from 5-phospho-alpha-D-ribose 1-diphosphate
Step 1 of 9: ATP phosphoribosyltransferase (EC 2.4.2.17). Genes: hisG (Saut_0955, E0URR0)
  1-(5-phospho-beta-D-ribosyl)-ATP + diphosphate = 5-phospho-alpha-D-ribose 1-diphosphate + ATP [RHEA:18473]
Step 3 of 9: phosphoribosyl-AMP cyclohydrolase (EC 3.5.4.19); phosphoribosyl-ATP diphosphatase (EC 3.6.1.31). Genes: hisI (Saut_1860, E0UQN2)
  1-(5-phospho-beta-D-ribosyl)-5'-AMP + H2O = 1-(5-phospho-beta-D-ribosyl)-5-[(5-phospho-beta-D-ribosylamino)methylideneamino]imidazole-4-carboxamide [RHEA:20049]
  1-(5-phospho-beta-D-ribosyl)-ATP + H2O = 1-(5-phospho-beta-D-ribosyl)-5'-AMP + diphosphate + H(+) [RHEA:22828]
Step 4 of 9: 1-(5-phosphoribosyl)-5-[(5-phosphoribosylamino)methylideneamino]imidazole-4-carboxamide isomerase (EC 5.3.1.16). Genes: hisA (Saut_1734, E0UPW9)
  1-(5-phospho-beta-D-ribosyl)-5-[(5-phospho-beta-D-ribosylamino)methylideneamino]imidazole-4-carboxamide = 5-[(5-phospho-1-deoxy-D-ribulos-1-ylimino)methylamino]-1-(5-phospho-beta-D-ribosyl)imidazole-4-carboxamide [RHEA:15469]
Step 5 of 9: imidazole glycerol-phosphate synthase (EC 4.3.2.10). Genes: hisF (Saut_2150, E0US99)
  5-[(5-phospho-1-deoxy-D-ribulos-1-ylimino)methylamino]-1-(5-phospho-beta-D-ribosyl)imidazole-4-carboxamide + L-glutamine = D-erythro-1-(imidazol-4-yl)glycerol 3-phosphate + 5-amino-1-(5-phospho-beta-D-ribosyl)imidazole-4-carboxamide + L-glutamate + H(+) [RHEA:24793]
Step 5 of 9: imidazole glycerol-phosphate synthase (EC 4.3.2.10); glutaminase (EC 3.5.1.2). Genes: hisH (Saut_1735, E0UPX0)
  5-[(5-phospho-1-deoxy-D-ribulos-1-ylimino)methylamino]-1-(5-phospho-beta-D-ribosyl)imidazole-4-carboxamide + L-glutamine = D-erythro-1-(imidazol-4-yl)glycerol 3-phosphate + 5-amino-1-(5-phospho-beta-D-ribosyl)imidazole-4-carboxamide + L-glutamate + H(+) [RHEA:24793]
  L-glutamine + H2O = L-glutamate + NH4(+) [RHEA:15889]
Step 6 of 9: imidazoleglycerol-phosphate dehydratase (EC 4.2.1.19). Genes: hisB (Saut_1149, E0USN4)
  D-erythro-1-(imidazol-4-yl)glycerol 3-phosphate = 3-(imidazol-4-yl)-2-oxopropyl phosphate + H2O [RHEA:11040]
Step 7 of 9: histidinol-phosphate transaminase (EC 2.6.1.9). Genes: hisC (Saut_1648, E0UPG5)
  L-histidinol phosphate + 2-oxoglutarate = 3-(imidazol-4-yl)-2-oxopropyl phosphate + L-glutamate [RHEA:23744]
Step 8 of 9: histidinol-phosphatase (EC 3.1.3.15). Genes: Saut_1811 (E0UQB2)
  L-histidinol phosphate + H2O = L-histidinol + phosphate [RHEA:14465]
Step 9 of 9: histidinol dehydrogenase (EC 1.1.1.23). Genes: hisD (Saut_1625, E0UPE2)
  L-histidinol + 2 NAD(+) + H2O = L-histidine + 2 NADH + 3 H(+) [RHEA:20641]
